Pyridoxine 5'-phosphate biosynthesis in Thiopseudomonas denitrificans

Class: Cofactor biosynthesis. Proteins placed by automatic annotation (unreviewed entries).

Sub-pathway: pyridoxine 5'-phosphate from D-erythrose 4-phosphate
Step 2 of 5: 4-phosphoerythronate dehydrogenase (EC 1.1.1.290). Genes: pdxB (DFQ45_11067, A0A4R6TVX5)
  4-phospho-D-erythronate + NAD(+) = (R)-3-hydroxy-2-oxo-4-phosphooxybutanoate + NADH + H(+) [RHEA:18829]
Step 3 of 5: phosphoserine transaminase (EC 2.6.1.52). Genes: serC (DFQ45_101102, A0A4R6U0Z5)
  4-(phosphooxy)-L-threonine + 2-oxoglutarate = (R)-3-hydroxy-2-oxo-4-phosphooxybutanoate + L-glutamate [RHEA:16573]
  O-phospho-L-serine + 2-oxoglutarate = 3-phosphooxypyruvate + L-glutamate [RHEA:14329]
Step 4 of 5: 4-hydroxythreonine-4-phosphate dehydrogenase (EC 1.1.1.262). Genes: pdxA (DFQ45_11731, A0A4R6TYA2)
  4-(phosphooxy)-L-threonine + NAD(+) = 3-amino-2-oxopropyl phosphate + CO2 + NADH [RHEA:32275]
Step 5 of 5: pyridoxine 5'-phosphate synthase (EC 2.6.99.2). Genes: pdxJ (DFQ45_101327, A0A4R6U416)
  3-amino-2-oxopropyl phosphate + 1-deoxy-D-xylulose 5-phosphate = pyridoxine 5'-phosphate + phosphate + 2 H2O + H(+) [RHEA:15265]
